Organism: Arabidopsis thaliana
Source: MapMan bin assignment (PLAZA 5.0)

Genes assigned to this bin (1):
- CYP89A9 (cytochrome P450, family 87, subfamily A, polypeptide 9)

MapMan bin: Coenzyme metabolism > chlorophyll metabolism > chlorophyll catabolism > PAO-phyllobilin pathway > fluorescent chlorophyll catabolite (FCC) deformylase
Identifier: 7.13.2.5.5
Parent bin: Coenzyme metabolism > chlorophyll metabolism > chlorophyll catabolism > PAO-phyllobilin pathway
